Glycolate biosynthesis in Alteromonas mediterranea DE

Class: Organic acid metabolism. Proteins placed by automatic annotation (unreviewed entries).

Sub-pathway: glycolate from 2-phosphoglycolate
Step 1 of 1: phosphoglycolate phosphatase (EC 3.1.3.18). Genes: gph (MADE_1010940, F2G3F4)
  2-phosphoglycolate + H2O = glycolate + phosphate [RHEA:14369]
